Secondary bile acid biosynthesis - Dactylosporangium sp. AC04546
KEGG pathway dact00121
Organism: Dactylosporangium sp. AC04546 (Prokaryotes > Bacteria > Actinomycetota > Dactylosporangium)
The steps and any description are KEGG's general ones. This genome's genes are matched to them by orthology.
Only part of this genome's gene assignments is listed here.
Class: Metabolism > Lipid metabolism

The secondary bile acids are derived from the primary bile acids by the enzymatic action of intestinal bacteria through the process of deconjugation and dehydroxylation. The secondary bile acids in humans include deoxycholic acid and lithocholic acid, formed from the 7alpha-dehydroxylation of cholic acid and chenodeoxycholic acid, respectively.

Genes
  KZZ52_26285: AMP-binding protein [K15868; EC 6.2.1.7]
